Organism: Endobacterium cereale. Proteins placed by automatic annotation (unreviewed entries).

Other members. Genes: efp (GAO09_07415, A0A6A8A3W5)

Pathway: polypeptide chain elongation (protein biosynthesis) in Endobacterium cereale.
